Protein ubiquitination in Raphidocelis subcapitata

Class: Protein modification. Proteins placed by automatic annotation (unreviewed entries).

Member: beta-ketoacyl-[acyl-carrier-protein] synthase III (EC 2.3.1.180). Genes: Rsub_07813 (A0A2V0PE64)
  malonyl-[ACP] + acetyl-CoA + H(+) = 3-oxobutanoyl-[ACP] + CO2 + CoA [RHEA:12080]
Member: peptidylprolyl isomerase (EC 5.2.1.8). Genes: Rsub_05210 (A0A2V0NYA1)
  [protein]-peptidylproline (omega=180) = [protein]-peptidylproline (omega=0) [RHEA:16237]
Other members. Genes: Rsub_00527 (A0A2V0NKH4), Rsub_00760 (A0A2V0NL04), Rsub_02455 (A0A2V0NSP6), Rsub_02311 (A0A2V0NVL3), Rsub_04060 (A0A2V0NVV3), Rsub_05540 (A0A2V0NXH6), Rsub_04182 (A0A2V0NXP1), Rsub_04610 (A0A2V0NY10), Rsub_03368 (A0A2V0NZJ5), Rsub_03701 (A0A2V0P0X2), Rsub_08386 (A0A2V0P6C4), Rsub_06229 (A0A2V0P7Z8), Rsub_08769 (A0A2V0P8N4), Rsub_09871 (A0A2V0PAJ0), Rsub_07574 (A0A2V0PAZ8), Rsub_10996 (A0A2V0PCU9), Rsub_07548 (A0A2V0PD02), Rsub_08878 (A0A2V0PE04), Rsub_10941 (A0A2V0PEK1), Rsub_11408 (A0A2V0PFR4), Rsub_10818 (A0A2V0PGF4), Rsub_12260 (A0A2V0PHZ3), Rsub_11476 (A0A2V0PIL9), Rsub_11777 (A0A2V0PJR2), Rsub_13032 (A0A2V0PQ60), Rsub_13120 (A0A2V0PQL2)
